EMBL GEMs Gordonia sputi NBRC 100414: Oxidative Phosphorylation
Organism: Gordonia sputi NBRC 100414
16 reactions and 39 genes.
The model file names no subsystems; reactions are grouped by the subsystem or pathway that their identifiers have in BiGG, VMH, KEGG or MetaCyc, so a group may be only a fragment of its pathway.

1. Cytochrome oxidase bd (ubiquinol-8: 2 protons)
   2 H+ [cytosol] + 0.5 O2 [cytosol] + Ubiquinol-8 [cytosol] -> H2O [cytosol] + Ubiquinone-8 [cytosol] + 2 H+ [extracellular space]
   Genes: WP_005204199.1 and WP_005204202.1 and WP_005204205.1 and WP_039855029.1

2. L-Lactate dehydrogenase (ubiquinone), EC 1.1.2.3
   L-Lactate + Ubiquinone-8 -> Pyruvate + Ubiquinol-8  (cytosol)
   Genes: WP_005206997.1 or (WP_005207412.1 and WP_005207738.1 and WP_005207739.1)

3. Pyruvate oxidase
   H2O + Pyruvate + Ubiquinone-8 -> Acetate + CO2 + Ubiquinol-8  (cytosol)
   Genes: WP_005206895.1

4. NADH dehydrogenase (ubiquinone-8 )
   H+ + NADH + Ubiquinone-8 -> NAD+ + Ubiquinol-8  (cytosol)
   Genes: WP_005206826.1

5. NADH dehydrogenase (demethylmenaquinone-8 & 0 protons)
   2-Demethylmenaquinone 8 + H+ + NADH -> 2-Demethylmenaquinol 8 + NAD+  (cytosol)
   Genes: WP_005206826.1

6. NADPH Quinone Reductase (Ubiquinone-8)
   H+ + NADPH + Ubiquinone-8 -> NADP+ + Ubiquinol-8  (cytosol)
   Genes: WP_005202420.1 or WP_005202755.1

7. NAD transhydrogenase, EC 1.6.1.3
   NAD+ + NADPH -> NADH + NADP+  (cytosol)
   Genes: WP_005207747.1 or (WP_005203202.1 and WP_005203203.1 and WP_005203205.1)

8. Nitrate reductase (Ubiquinol-8)
   2 H+ [cytosol] + Nitrate [cytosol] + Ubiquinol-8 [cytosol] -> H2O [cytosol] + Nitrite [cytosol] + Ubiquinone-8 [cytosol] + 2 H+ [extracellular space]
   Genes: WP_005208397.1 and WP_005208398.1 and WP_005208399.1 and WP_039856783.1

9. Nitrite Reductase (NADH), EC 1.7.1.4
   5 H+ + 3 NADH + Nitrite -> 2 H2O + 3 NAD+ + Ammonium  (cytosol)
   Genes: (WP_005204072.1 and WP_039855013.1) or (WP_005204060.1 and WP_005205083.1 and WP_039854994.1)

10. QRr
   H+ + NADPH + Ubiquinone -> NADP+ + Ubiquinol  (cytosol)
   Genes: WP_005208160.1

11. Thioredoxin reductase (NADPH), EC 1.8.1.9
   H+ + NADPH + Oxidized thioredoxin -> NADP+ + Reduced thioredoxin  (cytosol)
   Genes: WP_005203335.1 or WP_005203461.1 or WP_005203463.1 or WP_005205926.1 or WP_005209379.1 or WP_039854707.1

12. CYO1a
   2 H+ [cytosol] + 2 Ferricytochrome c [cytosol] + Ubiquinol [cytosol] -> 2 H+ [extracellular space] + 2 Ferrocytochrome c C42H53FeN8O6S2 [cytosol] + Ubiquinone [cytosol]
   Genes: WP_005205525.1 and WP_005205527.1 and WP_005205528.1

13. CYO1b
   0.5 O2 + 2 Ferrocytochrome c C42H53FeN8O6S2 -> H2O + 2 Ferricytochrome c  (cytosol)
   Genes: WP_005205346.1 and WP_005205517.1 and WP_005205530.1 and WP_085941912.1

14. L-Lactate dehydrogenase (menaquinone), EC 1.1.2.3
   L-Lactate + Menaquinone 8 -> Menaquinol 8 + Pyruvate  (cytosol)
   Genes: WP_005206997.1 or (WP_005207412.1 and WP_005207738.1 and WP_005207739.1)

15. Nitrate reductase (Menaquinol-8)
   2 H+ [cytosol] + Menaquinol 8 [cytosol] + Nitrate [cytosol] -> H2O [cytosol] + Menaquinone 8 [cytosol] + Nitrite [cytosol] + 2 H+ [extracellular space]
   Genes: WP_005208397.1 and WP_005208398.1 and WP_005208399.1 and WP_039856783.1

16. NADH dehydrogenase (menaquinone-8 & 0 protons)
   H+ + Menaquinone 8 + NADH -> Menaquinol 8 + NAD+  (cytosol)
   Genes: WP_005206826.1